A KEGG organism pathway
Organism: Mycoplasma cottewii (Prokaryotes > Bacteria > Mycoplasmatota > Mycoplasma)
Genes are placed on KEGG's reference pathway by orthology. The organism may not use every step.

[Reaction sequence 1]
1) Acetyl-CoA <=> Acetyl phosphate. Acetyl-CoA + Orthophosphate <=> CoA + Acetyl phosphate (R00230, EC 2.3.1.8). Catalysed by phosphate acetyltransferase: pta (NX779_02585).
2) Acetyl phosphate <=> Acetate. ATP + Acetate <=> ADP + Acetyl phosphate (R00315, EC 2.7.2.1). Catalysed by acetate kinase: NX779_02580.

Name of this pathway: Taurine and hypotaurine metabolism - Mycoplasma cottewii
KEGG pathway mcot00430
Class: Metabolism > Metabolism of other amino acids

[Modules complete in this genome]
- Phosphate acetyltransferase-acetate kinase pathway, acetyl-CoA => acetate (M00579)
